A KEGG organism pathway
Organism: Parasphaerochaeta coccoides (Prokaryotes > Bacteria > Spirochaetota > Parasphaerochaeta)
Derived from the reference map by orthology, which does not show that the pathway is active here.

[Reaction sequence 1 (genes listed for only part of it)]
1. beta-D-Glucose 6-phosphate => D-Glucono-1,5-lactone 6-phosphate. Reaction R02736 or R10907. No gene is listed for this step.
2. D-Glucono-1,5-lactone 6-phosphate => 6-Phospho-D-gluconate. Reaction R02035. No gene is listed for this step.
3. 6-Phospho-D-gluconate => D-Ribulose 5-phosphate. Reaction R01528 or R10221. No gene is listed for this step.
4. D-Ribulose 5-phosphate <=> D-Xylulose 5-phosphate (R01529, EC 5.1.3.1). Catalysed by ribulose-phosphate 3-epimerase: Spico_0606.
5. From the product of step 3: D-Ribulose 5-phosphate <=> D-Ribose 5-phosphate. D-Ribose 5-phosphate <=> D-Ribulose 5-phosphate (R01056, EC 5.3.1.6). Catalysed by ribose 5-phosphate isomerase B: Spico_1077.
6. D-Ribose 5-phosphate + D-Xylulose 5-phosphate <=> Sedoheptulose 7-phosphate + D-Glyceraldehyde 3-phosphate. Sedoheptulose 7-phosphate + D-Glyceraldehyde 3-phosphate <=> D-Ribose 5-phosphate + D-Xylulose 5-phosphate (R01641, EC 2.2.1.1). Catalysed by transketolase: Spico_0121, Spico_0122.
7. Sedoheptulose 7-phosphate + D-Glyceraldehyde 3-phosphate <=> D-Erythrose 4-phosphate + D-Fructose 6-phosphate. Reaction R08575. No gene is listed for this step.
8. D-Erythrose 4-phosphate + D-Xylulose 5-phosphate <=> D-Fructose 6-phosphate + D-Glyceraldehyde 3-phosphate. D-Fructose 6-phosphate + D-Glyceraldehyde 3-phosphate <=> D-Erythrose 4-phosphate + D-Xylulose 5-phosphate (R01067, EC 2.2.1.1). Catalysed by transketolase: Spico_0121, Spico_0122.
9. D-Fructose 6-phosphate <=> alpha-D-Glucose 6-phosphate. alpha-D-Glucose 6-phosphate <=> D-Fructose 6-phosphate (R13199, EC 5.3.1.9). Catalysed by glucose-6-phosphate isomerase: Spico_1786; glucose-6-phosphate isomerase, archaeal: Spico_0010.
10. alpha-D-Glucose 6-phosphate <=> beta-D-Glucose 6-phosphate (R02739, EC 5.3.1.9). Catalysed by glucose-6-phosphate isomerase: Spico_1786; glucose-6-phosphate isomerase, archaeal: Spico_0010.

[Reaction sequence 2 (genes listed for only part of it)]
1. D-Ribulose 5-phosphate + Formaldehyde <=> D-arabino-Hex-3-ulose 6-phosphate. Reaction R05338. No gene is listed for this step.
2. D-arabino-Hex-3-ulose 6-phosphate <=> D-Fructose 6-phosphate. Reaction R05339. No gene is listed for this step.
3. D-Fructose 6-phosphate => D-Fructose 1,6-bisphosphate. ATP + D-Fructose 6-phosphate <=> ADP + D-Fructose 1,6-bisphosphate (R00756, EC 2.7.1.11). Catalysed by 6-phosphofructokinase 1: Spico_1788.
4. D-Fructose 1,6-bisphosphate <=> D-Glyceraldehyde 3-phosphate. D-Fructose 1,6-bisphosphate <=> Glycerone phosphate + D-Glyceraldehyde 3-phosphate (R01068, EC 4.1.2.13). Catalysed by fructose-bisphosphate aldolase, class I: Spico_1607; fructose-bisphosphate aldolase, class II: Spico_0925.

[Further reactions]
- 2-Dehydro-3-deoxy-6-phospho-D-gluconate <=> D-Glyceraldehyde 3-phosphate + Pyruvate (R05605, EC 4.1.2.14). Catalysed by 2-dehydro-3-deoxyphosphogluconate aldolase / (4S)-4-hydroxy-2-oxoglutarate aldolase: Spico_0041.
- D-Ribose 5-phosphate <=> 5-Phospho-alpha-D-ribose 1-diphosphate. ATP + D-Ribose 5-phosphate <=> AMP + 5-Phospho-alpha-D-ribose 1-diphosphate (R01049, EC 2.7.6.1). Catalysed by ribose-phosphate pyrophosphokinase: Spico_1046.
- D-Glyceraldehyde => D-Glycerate. D-Glyceraldehyde + H2O + Oxidized ferredoxin <=> D-Glycerate + H+ + Reduced ferredoxin (R08571, EC 1.2.7.5). Catalysed by aldehyde:ferredoxin oxidoreductase: Spico_1227.
- 2-Dehydro-3-deoxy-D-gluconate => 2-Dehydro-3-deoxy-6-phospho-D-gluconate. ATP + 2-Dehydro-3-deoxy-D-gluconate <=> ADP + 2-Dehydro-3-deoxy-6-phospho-D-gluconate (R01541, EC 2.7.1.45). Catalysed by 2-dehydro-3-deoxygluconokinase: Spico_0042.
- D-Fructose 6-phosphate <=> D-Fructose 1,6-bisphosphate. Diphosphate + D-Fructose 6-phosphate <=> Orthophosphate + D-Fructose 1,6-bisphosphate (R00764, EC 2.7.1.90). Catalysed by diphosphate-dependent phosphofructokinase: Spico_0889.
- alpha-D-Glucose 6-phosphate <=> beta-D-Fructose 6-phosphate (R02740, EC 5.3.1.9). Catalysed by glucose-6-phosphate isomerase: Spico_1786; glucose-6-phosphate isomerase, archaeal: Spico_0010.
- D-Ribose <=> D-Ribose 5-phosphate. ATP + D-Ribose <=> ADP + D-Ribose 5-phosphate (R01051, EC 2.7.1.15). Catalysed by ribokinase: Spico_0021, Spico_1255.
- alpha-D-Ribose 1-phosphate <=> D-Ribose 5-phosphate (R01057, EC 5.4.2.2, 5.4.2.7). Catalysed by phosphoglucomutase: Spico_1017; phosphopentomutase: Spico_1510.
- 2-Deoxy-D-ribose 1-phosphate <=> 2-Deoxy-D-ribose 5-phosphate (R02749, EC 5.4.2.7). Catalysed by phosphopentomutase: Spico_1510.
- 2-Deoxy-D-ribose 5-phosphate <=> D-Glyceraldehyde 3-phosphate. 2-Deoxy-D-ribose 5-phosphate <=> D-Glyceraldehyde 3-phosphate + Acetaldehyde (R01066, EC 4.1.2.4). Catalysed by deoxyribose-phosphate aldolase: Spico_0036.
- Deoxyribose <=> 2-Deoxy-D-ribose 5-phosphate. 2-Deoxy-D-ribose 5-phosphate + ADP <=> Deoxyribose + ATP (R02750, EC 2.7.1.15). Catalysed by ribokinase: Spico_0021, Spico_1255.

This pathway is Pentose phosphate pathway - Parasphaerochaeta coccoides.
KEGG pathway scc00030
Class: Metabolism > Carbohydrate metabolism

[Modules complete in this genome]
- Glucuronate degradation, glucuronate => pyruvate + glyceraldehyde-3P (M00061)
- PRPP biosynthesis, ribose-5P => PRPP (M00005)
- Galacturonate degradation, bacteria, galacturonate => pyruvate + glyceraldehyde-3P (M00631)
